MapMan bin: Vesicle trafficking > multi-pathway trafficking regulation > clathrin coated vesicle (CCV) machinery > AP-3 cargo adaptor complex > large subunit delta (AP3D)
Species: Solanum lycopersicum
Database: MapMan bin assignment (MapMan store resource 539)
Identifier: 22.5.1.4.1
Parent bin: Vesicle trafficking > multi-pathway trafficking regulation > clathrin coated vesicle (CCV) machinery > AP-3 cargo adaptor complex

Genes assigned to this bin (1):
- Solyc03g119270
